Organism: Deinococcus phoenicis. Proteins placed by automatic annotation (unreviewed entries).

Sub-pathway: L-serine from 3-phospho-D-glycerate
Step 1 of 3: phosphoglycerate dehydrogenase (EC 1.1.1.95); 2-oxoglutarate reductase (EC 1.1.1.399). Genes: DEIPH_ctg050orf0024 (A0A016QM86)
  (2R)-3-phosphoglycerate + NAD(+) = 3-phosphooxypyruvate + NADH + H(+) [RHEA:12641]
  (R)-2-hydroxyglutarate + NAD(+) = 2-oxoglutarate + NADH + H(+) [RHEA:49612]

Pathway: L-serine biosynthesis (amino-acid biosynthesis) in Deinococcus phoenicis.
